Organism: Eubacterium uniforme. Proteins placed by automatic annotation (unreviewed entries).

Sub-pathway: propanoate from L-threonine
Step 1 of 4: threonine ammonia-lyase (EC 4.3.1.19). Genes: SAMN02745111_00272 (A0A1T4V685)
  L-threonine = 2-oxobutanoate + NH4(+) [RHEA:22108]

Pathway: L-threonine degradation via propanoate pathway (amino-acid degradation) in Eubacterium uniforme.
